SELE
Organism: Macaca mulatta

Ligands in cell-cell communication lists:
ANPEP: listed by ConnectomeDB2025; inferred from the human pair; PMID 29777742
BSG: listed by ConnectomeDB2025; inferred from the human pair; PMID 19443639
CD34: listed by ConnectomeDB2025; inferred from the human pair; PMID 29296932
CD44: listed by ConnectomeDB2025; inferred from the human pair; PMID 11402070, 29777742
GLG1: listed by ConnectomeDB2025; inferred from the human pair; PMID 11404363
LOC114672614: listed by ConnectomeDB2025; inferred from the human pair; PMID 21207944
PODXL: listed by ConnectomeDB2025; inferred from the human pair; PMID 22814396
PODXL2: listed by ConnectomeDB2025; inferred from the human pair; PMID 18606703
SELPLG: listed by ConnectomeDB2025; inferred from the human pair; PMID 11402070, 22996336, 8621728, 9128259
SERPING1: listed by ConnectomeDB2025; inferred from the human pair; PMID 14568956